MapMan bin: Cell wall organisation > sporopollenin > biosynthesis > tetraketide alpha-pyrone reductase (TKPR)
Species: Marchantia polymorpha
Database: MapMan bin assignment (MapMan store resource 538)
Identifier: 21.8.1.6
Parent bin: Cell wall organisation > sporopollenin > biosynthesis

Genes assigned to this bin (2):
- mapoly0028s0037
- mapoly0077s0025
